MapMan bin: Protein modification > phosphorylation > protein kinase (Aurora)
Species: Allium sativum
Database: MapMan bin assignment (PLAZA 5.0)
Identifier: 18.4.7
Parent bin: Protein modification > phosphorylation

Genes assigned to this bin (3):
- Asa2G06272
- Asa3G03551
- Asa8G02768
